Protein glycosylation in Microbacterium lushaniae

Class: Protein modification. Proteins placed by automatic annotation (unreviewed entries).

Other members. Genes: F6J85_11725 (A0A5J6L8U2)
